Folate biosynthesis in Sorangium cellulosum So ce56

Genome GCF_000067165.1 (Myxococcota); 7 of 9 orthologous groups present.

- FolE, GTP cyclohydrolase I (COG0302; EC 3.5.4.16): SCE_RS47555 (WP_012241909.1, 191 aa)
  GTP + H2O = 7,8-dihydroneopterin 3'-triphosphate + formate + H(+)
- NIF3, GTP cyclohydrolase II (COG0327; EC 3.5.4.16): SCE_RS22470 (WP_012237006.1, 365 aa)
  GTP + H2O = 7,8-dihydroneopterin 3'-triphosphate + formate + H(+)
- FolB, Dihydroneopterin aldolase (COG1539; EC 4.1.2.25): SCE_RS36820 (WP_012239791.1, 126 aa)
  7,8-dihydroneopterin = 6-hydroxymethyl-7,8-dihydropterin + glycolaldehyde
- FolK, 7,8-dihydro-6-hydroxymethylpterin-pyrophosphokinase (COG0801; EC 2.7.6.3): SCE_RS38780 (WP_012240178.1, 165 aa)
  6-hydroxymethyl-7,8-dihydropterin + ATP = (7,8-dihydropterin-6-yl)methyl diphosphate + AMP + H(+)
- FolP, Dihydropteroate synthase (COG0294; EC 2.5.1.15): SCE_RS39060 (WP_044966848.1, 312 aa)
  (7,8-dihydropterin-6-yl)methyl diphosphate + 4-aminobenzoate = 7,8-dihydropteroate + diphosphate
- FolC, Folylpolyglutamate synthase/Dihydrofolate synthase (COG0285; EC 6.3.2.12;EC 6.3.2.17): SCE_RS29740 (WP_012238415.1, 440 aa)
  7,8-dihydropteroate + L-glutamate + ATP = 7,8-dihydrofolate + ADP + phosphate + H(+); (6S)-5,6,7,8-tetrahydrofolyl-(gamma-L-Glu)(n) + L-glutamate + ATP = (6S)-5,6,7,8-tetrahydrofolyl-(gamma-L-Glu)(n+1) + ADP + phosphate + H(+)
- FolA, Dihydrofolate reductase (COG0262; EC 1.5.1.3): SCE_RS07095 (WP_012234005.1, 181 aa), SCE_RS12205 (WP_012235013.1, 186 aa), SCE_RS21450 (WP_012236805.1, 221 aa), SCE_RS34035 (WP_012239249.1, 195 aa), SCE_RS46570 (WP_012241705.1, 185 aa)
  (6S)-5,6,7,8-tetrahydrofolate + NADP(+) = 7,8-dihydrofolate + NADPH + H(+)
Not found in this genome: FolE2 (COG1469), PhoA (COG1785)
